# Chromatin organisation > DNA methylation > RNA-directed DNA methylation (RdDM) pathway > methyl-DNA-binding factor (SUVH2/9)

Organism: Vanilla planifolia
Source: MapMan bin assignment (PLAZA 5.0)

Genes assigned to this bin (2):
- HPP92_025554
- HPP92_005012

Identifier: 12.5.1.1
Parent bin: Chromatin organisation > DNA methylation > RNA-directed DNA methylation (RdDM) pathway
